glycolysis II (from fructose 6-phosphate) in Hypericibacter adhaerens
Subsystem of Hypericibacter-adhaerens (paromita98/RECONSTRUCTION-OF-GENOME-SCALE-METABOLIC-MODEL), a genome-scale metabolic model of Hypericibacter adhaerens. It holds 39 reactions and 9 genes.

reaction | equation | compartment | EC | gene rule | PMID
2-phospho-D-glycerate hydro-lyase (phosphoenolpyruvate-forming) | 2-Phospho-D-glycerate <-> H2O + Phosphoenolpyruvate | cytosol | 4.2.1.11 | NZ_CP042582_1_2537377_2536100 or NZ_CP042582_1_3350804_3352039 | -
ATP:pyruvate 2-O-phosphotransferase | H+ + ADP + Phosphoenolpyruvate -> Pyruvate + ATP | cytosol | 2.7.1.40 | NZ_CP042582_1_4466086_4467474 | -
ATP:pyruvate,water phosphotransferase | H2O + Pyruvate + ATP -> Phosphate + 3 H+ + AMP + Phosphoenolpyruvate | cytosol | 2.7.9.2 | - | -
GTP:pyruvate 2-O-phosphotransferase | H+ + Phosphoenolpyruvate + GDP -> Pyruvate + GTP | cytosol | 2.7.1.40 | NZ_CP042582_1_4466086_4467474 | -
CTP:pyruvate 2-O-phosphotransferase | H+ + Phosphoenolpyruvate + CDP -> Pyruvate + CTP | cytosol | 2.7.1.40 | NZ_CP042582_1_4466086_4467474 | -
CTP:D-fructose-6-phosphate 1-phosphotransferase | CTP + D-fructose-6-phosphate -> H+ + CDP + D-fructose-1,6-bisphosphate | cytosol | 2.7.1.11 | NZ_CP042582_1_4424311_4423241 | -
D-Fructose-1,6-bisphosphate 1-phosphohydrolase | H2O + D-fructose-1,6-bisphosphate -> Phosphate + D-fructose-6-phosphate | cytosol | 3.1.3.11 | NZ_CP042582_1_2937500_2936559 | -
ATP:D-fructose-6-phosphate 1-phosphotransferase | ATP + D-fructose-6-phosphate -> H+ + ADP + D-fructose-1,6-bisphosphate | cytosol | 2.7.1.11 | NZ_CP042582_1_4424311_4423241 | -
D-fructose-1,6-bisphosphate D-glyceraldehyde-3-phosphate-lyase (glycerone-phosphate-forming) | D-fructose-1,6-bisphosphate <-> Glycerone-phosphate + Glyceraldehyde3-phosphate | cytosol | 4.1.2.13, 4.1.2.7 | - | -
D-glyceraldehyde-3-phosphate aldose-ketose-isomerase | Glyceraldehyde3-phosphate <-> Glycerone-phosphate | cytosol | 5.3.1.1 | NZ_CP042582_1_2544143_2543394 | -
Sedoheptulose 1,7-bisphosphate D-glyceraldehyde-3-phosphate-lyase | Sedoheptulose 1,7-bisphosphate <-> Glycerone-phosphate + D-Erythrose4-phosphate | cytosol | 4.1.2.13, 4.1.2.7 | - | -
D-Fructose 1-phosphate D-glyceraldehyde-3-phosphate-lyase | D-fructose-1-phosphate <-> Glycerone-phosphate + D-Glyceraldehyde | cytosol | 4.1.2.13, 4.1.2.7 | - | -
beta-D-fructose-1,6-bisphosphate D-glyceraldehyde-3-phosphate-lyase (glycerone-phosphate-forming) | 1,6-di-O-phosphonato-beta-D-fructofuranose <-> Glycerone-phosphate + Glyceraldehyde3-phosphate | cytosol | 4.1.2.13, 4.1.2.7 | - | -
D-Glyceraldehyde-3-phosphate:NAD+ oxidoreductase(phosphorylating) | Phosphate + NAD + Glyceraldehyde3-phosphate <-> H+ + NADH + 1,3-Bisphospho-D-glycerate | cytosol | 1.2.1.12 | NZ_CP042582_1_4393162_4394172 | -
ATP:3-phospho-D-glycerate 1-phosphotransferase | 3-Phosphoglycerate + ATP <-> ADP + 1,3-Bisphospho-D-glycerate | cytosol | 2.7.2.3 | NZ_CP042582_1_5305672_5304482 | -
UTP:D-fructose-6-phosphate 1-phosphotransferase | UTP + D-fructose-6-phosphate -> H+ + UDP + D-fructose-1,6-bisphosphate | cytosol | 2.7.1.11 | NZ_CP042582_1_4424311_4423241 | -
ITP:D-fructose-6-phosphate 1-phosphotransferase | ITP + D-fructose-6-phosphate -> H+ + IDP + D-fructose-1,6-bisphosphate | cytosol | 2.7.1.11 | NZ_CP042582_1_4424311_4423241 | -
ITP:pyruvate 2-O-phosphotransferase | H+ + Phosphoenolpyruvate + IDP -> Pyruvate + ITP | cytosol | 2.7.1.40 | NZ_CP042582_1_4466086_4467474 | -
ITP:Sedoheptulose 7-phosphate 1-phosphotransferase | ITP + Sedoheptulose7-phosphate -> H+ + IDP + Sedoheptulose 1,7-bisphosphate | cytosol | 2.7.1.11 | NZ_CP042582_1_4424311_4423241 | -
ITP:D-Tagatose 6-phosphate 1-phosphotransferase | ITP + D-Tagatose 6-phosphate -> H+ + IDP + D-Tagatose 1,6-biphosphate | cytosol | 2.7.1.11 | NZ_CP042582_1_4424311_4423241 | -
ITP:D-fructose-6-phosphate 1-phosphotransferase | ITP + 6-O-phosphonato-beta-D-fructofuranose -> H+ + IDP + 1,6-di-O-phosphonato-beta-D-fructofuranose | cytosol | 2.7.1.11 | NZ_CP042582_1_4424311_4423241 | -
beta-D-Fructose 1,6-bisphosphate 1-phosphohydrolase | H2O + 1,6-di-O-phosphonato-beta-D-fructofuranose -> Phosphate + 6-O-phosphonato-beta-D-fructofuranose | cytosol | 3.1.3.11 | NZ_CP042582_1_2937500_2936559 | -
CTP:D-fructose-6-phosphate 1-phosphotransferase | CTP + 6-O-phosphonato-beta-D-fructofuranose -> H+ + CDP + 1,6-di-O-phosphonato-beta-D-fructofuranose | cytosol | 2.7.1.11 | NZ_CP042582_1_4424311_4423241 | -
Fructose-bisphosphatase | H2O + 1,6-di-O-phosphonato-beta-D-fructofuranose -> Phosphate + D-fructose-6-phosphate | cytosol | 3.1.3.11 | NZ_CP042582_1_2937500_2936559 | -
UTP:D-fructose-6-phosphate 1-phosphotransferase | UTP + 6-O-phosphonato-beta-D-fructofuranose -> H+ + UDP + 1,6-di-O-phosphonato-beta-D-fructofuranose | cytosol | 2.7.1.11 | NZ_CP042582_1_4424311_4423241 | -
ATP:D-fructose-6-phosphate 1-phosphotransferase | ATP + 6-O-phosphonato-beta-D-fructofuranose -> H+ + ADP + 1,6-di-O-phosphonato-beta-D-fructofuranose | cytosol | 2.7.1.11 | NZ_CP042582_1_4424311_4423241 | -
CTP:Sedoheptulose 7-phosphate 1-phosphotransferase | CTP + Sedoheptulose7-phosphate -> H+ + CDP + Sedoheptulose 1,7-bisphosphate | cytosol | 2.7.1.11 | NZ_CP042582_1_4424311_4423241 | -
CTP:D-Tagatose 6-phosphate 1-phosphotransferase | CTP + D-Tagatose 6-phosphate -> H+ + CDP + D-Tagatose 1,6-biphosphate | cytosol | 2.7.1.11 | NZ_CP042582_1_4424311_4423241 | -
UTP:pyruvate 2-O-phosphotransferase | H+ + UDP + Phosphoenolpyruvate -> Pyruvate + UTP | cytosol | 2.7.1.40 | NZ_CP042582_1_4466086_4467474 | -
UTP:Sedoheptulose 7-phosphate 1-phosphotransferase | UTP + Sedoheptulose7-phosphate -> H+ + UDP + Sedoheptulose 1,7-bisphosphate | cytosol | 2.7.1.11 | NZ_CP042582_1_4424311_4423241 | -
UTP:D-Tagatose 6-phosphate 1-phosphotransferase | UTP + D-Tagatose 6-phosphate -> H+ + UDP + D-Tagatose 1,6-biphosphate | cytosol | 2.7.1.11 | NZ_CP042582_1_4424311_4423241 | -
dATP:pyruvate 2-O-phosphotransferase | H+ + Phosphoenolpyruvate + dADP -> Pyruvate + dATP | cytosol | 2.7.1.40 | NZ_CP042582_1_4466086_4467474 | -
dGTP:pyruvate 2-O-phosphotransferase | H+ + Phosphoenolpyruvate + dGDP -> Pyruvate + dGTP | cytosol | 2.7.1.40 | NZ_CP042582_1_4466086_4467474 | -
NTP:pyruvate O2-phosphotransferase | H+ + Phosphoenolpyruvate + NDP -> Pyruvate + NTP | cytosol | 2.7.1.40 | NZ_CP042582_1_4466086_4467474 | -
2,3-bisphospho-D-glycerate 2-phosphohydrolase | H2O + DPG -> Phosphate + 2 H+ + 3-Phosphoglycerate | cytosol | 5.4.2.11, 3.1.3.13 | - | -
2-Phospho-D-glycerate 2,3-phosphomutase | 2-Phospho-D-glycerate <-> 3-Phosphoglycerate | cytosol | 5.4.2.12 | NZ_CP042582_1_5194472_5195986 | -
ATP:Sedoheptulose 7-phosphate 1-phosphotransferase | ATP + Sedoheptulose7-phosphate -> H+ + ADP + Sedoheptulose 1,7-bisphosphate | cytosol | 2.7.1.11 | NZ_CP042582_1_4424311_4423241 | -
ATP:D-tagatose-6-phosphate 1-phosphotransferase | ATP + D-Tagatose 6-phosphate -> H+ + ADP + D-Tagatose 1,6-biphosphate | cytosol | 2.7.1.11 | NZ_CP042582_1_4424311_4423241 | -
3-Phospho-D-erythronate hydro-lyase | 3-Phospho-D-erythronate <-> H2O + Phosphoenol-4-deoxy-3-tetrulosonate | cytosol | 4.2.1.11 | NZ_CP042582_1_2537377_2536100 or NZ_CP042582_1_3350804_3352039 | -